Secondary metabolism > terpenoids > methylerythritol phosphate (MEP) pathway > 1-deoxy-d-xylulose 5-phosphate import > D-xylulose 5-phosphate transporter
Arabidopsis thaliana, MapMan bin assignment (MapMan store resource 532)

Identifier: 9.1.2.1.2
Parent bin: Secondary metabolism > terpenoids > methylerythritol phosphate (MEP) pathway > 1-deoxy-d-xylulose 5-phosphate import

Genes assigned to this bin (1):
- AT5G17630 (Nucleotide/sugar transporter family protein)
